phytol salvage pathway

Organism: Zea mays Oh7B
Source: MaizeGDB_E2P2_Oh7B E2P2 pathway table (computationally predicted pathway/genome database)

Reaction steps:
1. phytol + CTP => H+ + phytyl monophosphate + CDP (EC 2.7.1.182; RXN-7683)
   enzyme: phytol kinase, encoded by Zm00038ab068540
2. phytyl monophosphate + a nucleoside triphosphate => phytyl diphosphate + a nucleoside diphosphate (EC 2.7.4; RXN-7763)
   no enzyme is linked to this step in the database

Genes (1): Zm00038ab068540

Identifier: PWY-5107
Synonyms: phytyl-PP biosynthesis (from phytol); phytyl-diphosphate biosynthesis (from phytol)
Pathway class: Diterpenoid Biosynthesis
Linked pathways: phytyl diphosphate -> vitamin E biosynthesis (tocopherols) -> phylloquinol biosynthesis; phytol -> chlorophyll a degradation I
Evidence in the reference record: experimental
References: PMID 16306049, 16361393

Summary (from the reference record of this pathway):
General Information: During senescence chlorophyll is degraded by chlorophyllase. This results in the release of large amounts of chlorophyllide and phytol. Although the degradation pathway of chlorophyllide (see chlorophyll a degradation I) has been the subject of a number of studies, the fate of phytol is not so clear. It has been shown that chlorophyll degradation is linked to vitamin E biosynthesis (tocopherols) during senescence, prompting the hypothesis that phytol released from chlorophyll might be channeled into tocopherol synthesis via a salvage pathway. This view was further supported by the phenotype of the Arabidopsis phytol kinase mutant vte5-1. Blocking the first step of phytol salvage, the mutant seed tocopherol levels were reduced to 20% of the wild type[PMID 16361393]. Feeding experiments of Arabidopsis seedlings with radioactive phytol have indeed shown that, besides chlorophyll, free phytol is incorporated into tocopherol and a variety of undefined lipid esters [PMID 16306049]. Moreover, although it is unlikely that large amounts of phytol released from chlorophyll degradation be incorporated into phylloquinone, this compound was nevertheless identified as a product of phytol recycling along with the other lipid esters [PMID 16306049]. Enzymatic steps: Although both enzyme activities required for this pathway (phytol kinase and phytyl-P kinase activities) have been detected in plants, only the enzymes catalyzing the phytol kinase reaction has been isolated: a mutant involved in tocopherol biosynthesis in Arabidopsis (vte5-1) has been shown to be affected in phytyl-P formation. The gene affected by the mutation was subsequently shown to encode a protein with phytol kinase activity when heterologously expressed in E. coli[PMID 16361393].
